One subsystem of EMBL GEMs Loktanella atrilutea DSM 29326, a genome-scale metabolic model of Loktanella atrilutea DSM 29326: 16 reactions and 18 genes.
The model file names no subsystems; reactions are grouped by the subsystem or pathway that their identifiers have in BiGG, VMH, KEGG or MetaCyc, so a group may be only a fragment of its pathway.

1. Acetolactate synthase, EC 2.2.1.6
   H+ + 2 Pyruvate → (S)-2-Acetolactate + CO2  (cytosol)
   Genes: WP_072856172.1 or (WP_072855662.1 and WP_072856120.1)

2. Ketol-acid reductoisomerase (2,3-dihydroxy-3-methylbutanoate), EC 1.1.1.86
   (R)-2,3-Dihydroxy-3-methylbutanoate + Nicotinamide adenine dinucleotide phosphate ⇌ (S)-2-Acetolactate + H+ + Nicotinamide adenine dinucleotide phosphate - reduced  (cytosol)
   Genes: WP_072857412.1

3. Dihydroxy-acid dehydratase (2,3-dihydroxy-3-methylbutanoate), EC 4.2.1.9
   (R)-2,3-Dihydroxy-3-methylbutanoate → 3-Methyl-2-oxobutanoate + H2O  (cytosol)
   Genes: WP_072855206.1 or WP_072855270.1 or WP_072858202.1

4. 2-isopropylmalate synthase, EC 2.3.3.13
   3-Methyl-2-oxobutanoate + Acetyl-CoA + H2O → 3-Carboxy-3-hydroxy-4-methylpentanoate + Coenzyme A + H+  (cytosol)
   Genes: WP_072855499.1 or WP_072858147.1

5. 2-isopropylmalate hydratase, EC 4.2.1.33
   2-Isopropylmaleate + H2O ⇌ 3-Carboxy-3-hydroxy-4-methylpentanoate  (cytosol)
   Genes: WP_072856783.1 or (WP_072856783.1 and WP_072856784.1)

6. Valine transaminase, EC 2.6.1.6
   2-Oxoglutarate + L-Valine ⇌ 3-Methyl-2-oxobutanoate + L-Glutamate  (cytosol)
   Genes: WP_072856518.1 or WP_072856833.1 or WP_072856942.1

7. Isoleucine transaminase, EC 2.6.1.42
   2-Oxoglutarate + L-Isoleucine ⇌ (S)-3-Methyl-2-oxopentanoate + L-Glutamate  (cytosol)
   Genes: WP_072856518.1 or WP_072856942.1

8. Leucine transaminase, EC 2.6.1.67
   2-Oxoglutarate + L-Leucine ⇌ 4-Methyl-2-oxopentanoate + L-Glutamate  (cytosol)
   Genes: WP_072856833.1

9. Leucine transaminase (irreversible), EC 2.6.1.67
   4-Methyl-2-oxopentanoate + L-Glutamate → 2-Oxoglutarate + L-Leucine  (cytosol)
   Genes: WP_072856341.1 or WP_072856518.1 or WP_072856942.1

10. 3-isopropylmalate dehydrogenase, EC 1.1.1.85
   3-Carboxy-2-hydroxy-4-methylpentanoate + Nicotinamide adenine dinucleotide → 3-Carboxy-4-methyl-2-oxopentanoate + H+ + Nicotinamide adenine dinucleotide - reduced  (cytosol)
   Genes: WP_072856786.1

11. 2-Oxo-4-methyl-3-carboxypentanoate decarboxylation, EC 1.1.1.85
   3-Carboxy-4-methyl-2-oxopentanoate + H+ → 4-Methyl-2-oxopentanoate + CO2  (cytosol)
   Genes: none (spontaneous)

12. 3-isopropylmalate dehydratase, EC 4.2.1.33
   3-Carboxy-2-hydroxy-4-methylpentanoate ⇌ 2-Isopropylmaleate + H2O  (cytosol)
   Genes: WP_072856783.1 or (WP_072856783.1 and WP_072856784.1)

13. L-threonine deaminase, EC 4.3.1.19
   L-Threonine → 2-Oxobutanoate + Ammonium  (cytosol)
   Genes: WP_072855968.1 or WP_072857780.1

14. 2-aceto-2-hydroxybutanoate synthase, EC 2.2.1.6
   2-Oxobutanoate + H+ + Pyruvate → (S)-2-Aceto-2-hydroxybutanoate + CO2  (cytosol)
   Genes: WP_072855662.1 and WP_072856120.1

15. Ketol-acid reductoisomerase (2-Acetolactate), EC 1.1.1.86
   (S)-2-Aceto-2-hydroxybutanoate + H+ + Nicotinamide adenine dinucleotide phosphate - reduced ⇌ (R)-2,3-Dihydroxy-3-methylpentanoate + Nicotinamide adenine dinucleotide phosphate  (cytosol)
   Genes: WP_072857412.1

16. Dihydroxy-acid dehydratase (2,3-dihydroxy-3-methylpentanoate), EC 4.2.1.9
   (R)-2,3-Dihydroxy-3-methylpentanoate → (S)-3-Methyl-2-oxopentanoate + H2O  (cytosol)
   Genes: WP_072855206.1 or WP_072855270.1 or WP_072858202.1

Genes: WP_072855662.1, WP_072856120.1, WP_072856172.1, WP_072855206.1, WP_072855270.1, WP_072858202.1, WP_072856518.1, WP_072856942.1, WP_072856786.1, WP_072856783.1, WP_072856784.1, WP_072855499.1, WP_072858147.1, WP_072857412.1, WP_072856833.1, WP_072856341.1, WP_072855968.1, WP_072857780.1

Subsystem: Valine, leucine, and isoleucine metabolism